Pathway: RNA polymerase - Ruania alkalisoli
KEGG pathway halt03020
Organism: Ruania alkalisoli (Prokaryotes > Bacteria > Actinomycetota > Ruania)
Genes are placed on KEGG's reference pathway by orthology. The organism may not use every step.
Class: Genetic Information Processing > Transcription

Genes
rpoB (IM660_15305): DNA-directed RNA polymerase subunit beta [K03043; EC 2.7.7.6]
IM660_15300: DNA-directed RNA polymerase subunit beta' [K03046; EC 2.7.7.6]
IM660_15110: DNA-directed RNA polymerase subunit alpha [K03040; EC 2.7.7.6]
IM660_09800: DNA-directed RNA polymerase subunit omega [K03060; EC 2.7.7.6]
